Arginine and proline metabolism in Aliivibrio finisterrensis
Subsystem of Aliivibrio_finisterrensis_MAG_01_testmultiplegenomes (TheMEMOLab/SalmonMicrobialGenomeAtlas_SMGA), a genome-scale metabolic model of Aliivibrio finisterrensis. It holds 13 reactions and 19 genes.

1. acetylglutamate kinase, EC 2.7.2.8
   N-acetyl-L-glutamate(2-) + ATP → N-acetyl-L-gamma-glutamyl phosphate(3-) + ADP  (cytosol)
   Genes: Aliivibrio_finisterrensis_MAG_01__testmultiplegenomes.RAST.CDS.1427

2. Arginine deiminase
   L-arginine + H2O → L-citrulline + Ammonium  (cytosol)
   Genes: Aliivibrio_finisterrensis_MAG_01__testmultiplegenomes.RAST.CDS.332

3. Arginine succinyltransferase, EC 2.3.1.109
   L-arginine + Succinyl-CoA → CoA + H+ + N2-Succinyl-L-arginine  (cytosol)
   Genes: Aliivibrio_finisterrensis_MAG_01__testmultiplegenomes.RAST.CDS.1411

4. Creatinine iminohydrolase
   creatinine + H2O + H+ ⇌ N-Methylhydantoin + Ammonium  (cytosol)
   Genes: Aliivibrio_finisterrensis_MAG_01__testmultiplegenomes.RAST.CDS.1522

5. carboxyspermidine:NADP+ oxidoreductase, EC 1.5.1.43
   L-Aspartate 4-semialdehyde + NADPH + Putrescine ⇌ Carboxyspermidine + H2O + NADP+  (cytosol)
   Genes: Aliivibrio_finisterrensis_MAG_01__testmultiplegenomes.RAST.CDS.1323

6. carboxyspermidine decarboxylase, EC 4.1.1, 4.1.1.96
   Carboxyspermidine + 2 H+ → CO2 + Spermidine  (cytosol)
   Genes: Aliivibrio_finisterrensis_MAG_01__testmultiplegenomes.RAST.CDS.1324

7. 2-dehydro-3-deoxy-phosphogluconate aldolase, EC 4.1.3.16, 4.1.3.42
   4-hydroxy-2-oxoglutarate(2-) ⇌ glyoxylate + Pyruvate  (cytosol)
   Genes: Aliivibrio_finisterrensis_MAG_01__testmultiplegenomes.RAST.CDS.430 and Aliivibrio_finisterrensis_MAG_01__testmultiplegenomes.RAST.CDS.430

8. methylthioadenosine nucleosidase, EC 3.2.2.16, 3.2.2.9
   5-Methylthioadenosine + H2O → 5-Methylthio-D-ribose + Adenine  (cytosol)
   Genes: Aliivibrio_finisterrensis_MAG_01__testmultiplegenomes.RAST.CDS.306 and Aliivibrio_finisterrensis_MAG_01__testmultiplegenomes.RAST.CDS.306

9. L-ProlineNADP+ 5-oxidoreductase
   NADP+ + L-proline ⇌ 1-Pyrroline-5-carboxylate + 2 H+ + NADPH  (cytosol)
   Genes: Aliivibrio_finisterrensis_MAG_01__testmultiplegenomes.RAST.CDS.991

10. L-ProlineNAD+ 5-Oxidoreductase, EC 1.5.1.2, 1.5.99.8
   NAD+ + L-proline → 1-Pyrroline-5-carboxylate + 2 H+ + NADH  (cytosol)
   Genes: Aliivibrio_finisterrensis_MAG_01__testmultiplegenomes.RAST.CDS.991

11. Succinylornithine transaminase, EC 2.6.1.81
   2-Oxoglutarate + N2-Succinyl-L-ornithine → L-glutamate + N2-Succinyl-L-glutamate 5-semialdehyde  (cytosol)
   Genes: Aliivibrio_finisterrensis_MAG_01__testmultiplegenomes.RAST.CDS.1410

12. Succinylglutamic semialdehyde dehydrogenase, EC 1.2.1.71
   H2O + NAD+ + N2-Succinyl-L-glutamate 5-semialdehyde → 2 H+ + NADH + N2-Succinyl-L-glutamate  (cytosol)
   Genes: Aliivibrio_finisterrensis_MAG_01__testmultiplegenomes.RAST.CDS.1412

13. urease, EC 3.5.1.5
   H2O + 2 H+ + Urea → CO2 + 2 Ammonium  (cytosol)
   Genes: (Aliivibrio_finisterrensis_MAG_01__testmultiplegenomes.RAST.CDS.513 and Aliivibrio_finisterrensis_MAG_01__testmultiplegenomes.RAST.CDS.512 and Aliivibrio_finisterrensis_MAG_01__testmultiplegenomes.RAST.CDS.508 and (Aliivibrio_finisterrensis_MAG_01__testmultiplegenomes.RAST.CDS.1333 or Aliivibrio_finisterrensis_MAG_01__testmultiplegenomes.RAST.CDS.514)) or (Aliivibrio_finisterrensis_MAG_01__testmultiplegenomes.RAST.CDS.511 and Aliivibrio_finisterrensis_MAG_01__testmultiplegenomes.RAST.CDS.509 and Aliivibrio_finisterrensis_MAG_01__testmultiplegenomes.RAST.CDS.510)